Organism: Nocardioides iriomotensis. Proteins placed by automatic annotation (unreviewed entries).

Sub-pathway: CoA from (R)-pantothenate
Step 1 of 5: pantothenate kinase (EC 2.7.1.33). Genes: coaX (ETU37_02915, A0A4Q5J762), coaA (ETU37_00880, A0A4Q5JCD6)
  (R)-pantothenate + ATP = (R)-4'-phosphopantothenate + ADP + H(+) [RHEA:16373]
Step 3 of 5: phosphopantothenoylcysteine decarboxylase (EC 4.1.1.36); phosphopantothenate--cysteine ligase (CTP) (EC 6.3.2.5). Genes: coaBC (ETU37_14260, A0A4Q5IYC9)
  N-[(R)-4-phosphopantothenoyl]-L-cysteine + H(+) = (R)-4'-phosphopantetheine + CO2 [RHEA:16793]
  (R)-4'-phosphopantothenate + L-cysteine + CTP = N-[(R)-4-phosphopantothenoyl]-L-cysteine + CMP + diphosphate + H(+) [RHEA:19397]
Step 4 of 5: pantetheine-phosphate adenylyltransferase (EC 2.7.7.3). Genes: coaD (ETU37_09890, A0A4Q5J4G6)
  (R)-4'-phosphopantetheine + ATP + H(+) = 3'-dephospho-CoA + diphosphate [RHEA:19801]
Step 5 of 5: dephospho-CoA kinase (EC 2.7.1.24). Genes: coaE (ETU37_11750, A0A4Q5J3H2)
  3'-dephospho-CoA + ATP = ADP + CoA + H(+) [RHEA:18245]

Pathway: coenzyme A biosynthesis (cofactor biosynthesis) in Nocardioides iriomotensis.
